A KEGG organism pathway
Organism: Fructilactobacillus carniphilus (Prokaryotes > Bacteria > Bacilli > Fructilactobacillus)
Genes are placed on KEGG's reference pathway by orthology. The organism may not use every step.
Only part of this genome's gene assignments is listed here.

## Genes
* dnaB (M3M37_06220): replicative DNA helicase [K02314; EC 5.6.2.3]
* dnaG (M3M37_02185): DNA primase [K02316; EC 2.7.7.101]
* polA (M3M37_02995): DNA polymerase I [K02335; EC 2.7.7.7]
* dnaE (M3M37_02210): DNA polymerase III subunit alpha [K02337; EC 2.7.7.7]
* dnaN (M3M37_06270): DNA polymerase III subunit beta [K02338; EC 2.7.7.7]
* holA (M3M37_01615): DNA polymerase III subunit delta [K02340; EC 2.7.7.7]
* holB (M3M37_04325): DNA polymerase III subunit delta' [K02341; EC 2.7.7.7]
* dnaX (M3M37_04360): DNA polymerase III subunit gamma/tau [K02343; EC 2.7.7.7]
* ssb (M3M37_06240): single-strand DNA-binding protein [K03111]
* ruvB (M3M37_03360): holliday junction DNA helicase RuvB [K03551; EC 5.6.2.4]
* recA (M3M37_06605): recombination protein RecA [K03553]
* recX (M3M37_01160): regulatory protein [K03565]
* recO (M3M37_02170): DNA repair protein RecO (recombination protein O) [K03584]
* recF (M3M37_06260): DNA replication and repair protein RecF [K03629]
* recN (M3M37_02735): DNA repair protein RecN (Recombination protein N) [K03631]
* recG (M3M37_02670): ATP-dependent DNA helicase RecG [K03655; EC 5.6.2.4]
* recU (M3M37_02535): recombination protein U [K03700]
* priA (M3M37_02715): primosomal protein N' (replication factor Y) (superfamily II helicase) [K04066; EC 5.6.2.4]
* recR (M3M37_04350): recombination protein RecR [K06187]
* recJ (M3M37_01700): single-stranded-DNA-specific exonuclease [K07462; EC 3.1.-.-]
* dnaI (M3M37_02970): primosomal protein DnaI [K11144]
* addA (M3M37_06425): ATP-dependent helicase/nuclease subunit A [K16898; EC 5.6.2.4, 3.1.-.-]

Name of this pathway: Homologous recombination - Fructilactobacillus carniphilus
KEGG pathway fcp03440
Class: Genetic Information Processing > Replication and repair

Homologous recombination (HR) is essential for the accurate repair of DNA double-strand breaks (DSBs), potentially lethal lesions. HR takes place in the late S-G2 phase of the cell cycle and involves the generation of a single-stranded region of DNA, followed by strand invasion, formation of a Holliday junction, DNA synthesis using the intact strand as a template, branch migration and resolution. It is investigated that RecA/Rad51 family proteins play a central role. The breast cancer susceptibility protein Brca2 and the RecQ helicase BLM (Bloom syndrome mutated) are tumor suppressors that maintain genome integrity, at least in part, through HR.
